Nitrogen metabolism in Pseudomonas resinovorans NBRC 106553
Subsystem of EMBL GEMs Pseudomonas resinovorans NBRC 106553, a genome-scale metabolic model of Pseudomonas resinovorans NBRC 106553. It holds 12 reactions and 12 genes.
The model file names no subsystems; reactions are grouped by the subsystem or pathway that their identifiers have in BiGG, VMH, KEGG or MetaCyc, so a group may be only a fragment of its pathway.

1. Agmatine deaminase, EC 3.5.3.12
   Agmatine + H2O => H+ + Ammonium + N-Carbamoylputrescine  (cytosol)
   Genes: WP_016491299.1

2. N-carbamoylputrescine amidohydrolase
   2 H+ + 2 H2O + N-Carbamoylputrescine => Bicarbonate + Ammonium + Putrescine  (cytosol)
   Genes: WP_016493764.1

3. Cyanate aminohydrolase, EC 4.2.1.104
   Cyanate + 3 H+ + Bicarbonate => 2 CO2 + Ammonium  (cytosol)

4. Allantoinase, EC 3.5.2.5
   Allantoin + H2O => Allantoate + H+  (cytosol)
   Genes: WP_016491857.1

5. Carbamate kinase, EC 2.7.2.2
   ATP + CO2 + Ammonium <=> ADP + Carbamoyl phosphate + 2 H+  (cytosol)
   Genes: WP_016495248.1

6. GLYCL 2, EC 2.1.2.10
   CO2 + 5,10-Methylenetetrahydrofolate + NADH + Ammonium => Glycine + NAD+ + 5,6,7,8-Tetrahydrofolate  (cytosol)
   Genes: WP_016491372.1 or WP_016493041.1 or WP_016495293.1

7. Carboxylic acid dissociation
   CO2 + H2O <=> Carbonic acid  (cytosol)
   Genes: WP_016489992.1 or WP_016491988.1

8. Nitric oxide dioxygenase, EC 1.14.12.17
   NADH + 2 Nitric oxide + 2 O2 => H+ + NAD+ + 2 Nitrate  (cytosol)
   Genes: WP_016493485.1

9. Ferredoxin-nitrate reductase, EC 1.7.7.2
   2 H+ + Nitrate + 2 Reduced ferredoxin => H2O + Nitrite + 2 Oxidized ferredoxin  (cytosol)
   Genes: WP_016493956.1

10. Nitric oxide dioxygenase, EC 1.14.12.17
   NADPH + 2 Nitric oxide + 2 O2 => H+ + NADP+ + 2 Nitrate  (cytosol)
   Genes: WP_016493485.1

11. Tyramine:oxygen oxidoreductase(deaminating)(flavin-containing) (periplasm), EC 1.4.99.4
   H2O + O2 + Tyramine => 4-Hydroxyphenylacetaldehyde + Hydrogen peroxide + Ammonium  (periplasm)

12. Ureidoglycolate hydrolase, EC 3.5.3.19
   2 H+ + H2O + (-)-Ureidoglycolate => CO2 + Glyoxylate + 2 Ammonium  (cytosol)
   Genes: WP_016491855.1